Cofactor and Prosthetic Group Biosynthesis in Cesiribacter andamanensis AMV16
Subsystem of EMBL GEMs Cesiribacter andamanensis AMV16, a genome-scale metabolic model of Cesiribacter andamanensis AMV16. It holds 116 reactions and 99 genes.
The model file names no subsystems; reactions are grouped by the subsystem or pathway that their identifiers have in BiGG, VMH, KEGG or MetaCyc, so a group may be only a fragment of its pathway.

1. 4-amino-4-deoxychorismate synthase, EC 2.6.1.85
   Chorismate + L-Glutamine => 4-amino-4-deoxychorismate + L-Glutamate  (cytosol)
   Genes: WP_009194491.1 and WP_009195804.1

2. 4-aminobenzoate synthase, EC 4.1.3.38
   4-amino-4-deoxychorismate => 4-Aminobenzoate + H+ + Pyruvate  (cytosol)
   Genes: WP_009197133.1 or WP_009197585.1

3. Dihydropteroate synthase, EC 2.5.1.15
   4-Aminobenzoate + 6-hydroxymethyl-dihydropterin pyrophosphate => Dihydropteroate + Diphosphate  (cytosol)
   Genes: WP_009193691.1

4. Dihydrofolate synthase, EC 6.3.2.17
   ATP + Dihydropteroate + L-Glutamate => ADP + 7,8-Dihydrofolate + H+ + Phosphate  (cytosol)
   Genes: WP_009195375.1

5. Dihydrofolate reductase, EC 1.5.1.3
   7,8-Dihydrofolate + H+ + NADPH <=> NADP+ + 5,6,7,8-Tetrahydrofolate  (cytosol)
   Genes: WP_009193507.1

6. 1-deoxy-D-xylulose 5-phosphate synthase, EC 2.2.1.7
   Glyceraldehyde 3-phosphate + H+ + Pyruvate => CO2 + 1-deoxy-D-xylulose 5-phosphate  (cytosol)
   Genes: WP_009195981.1

7. 1-deoxy-D-xylulose reductoisomerase, EC 1.1.1.267
   1-deoxy-D-xylulose 5-phosphate + H+ + NADPH => 2-C-methyl-D-erythritol 4-phosphate + NADP+  (cytosol)
   Genes: WP_040397284.1

8. 2-C-methyl-D-erythritol 4-phosphate cytidylyltransferase, EC 2.7.7.60
   2-C-methyl-D-erythritol 4-phosphate + CTP + H+ => 4-(cytidine 5'-diphospho)-2-C-methyl-D-erythritol + Diphosphate  (cytosol)
   Genes: WP_009196520.1

9. 4-(cytidine 5'-diphospho)-2-C-methyl-D-erythritol kinase, EC 2.7.1.148
   4-(cytidine 5'-diphospho)-2-C-methyl-D-erythritol + ATP => 2-phospho-4-(cytidine 5'-diphospho)-2-C-methyl-D-erythritol + ADP + H+  (cytosol)
   Genes: WP_009195100.1

10. 2-C-methyl-D-erythritol 2,4-cyclodiphosphate synthase, EC 4.6.1.12
   2-phospho-4-(cytidine 5'-diphospho)-2-C-methyl-D-erythritol => 2-C-methyl-D-erythritol 2,4-cyclodiphosphate + CMP  (cytosol)
   Genes: WP_009197252.1

11. Pyridoxine 5'-phosphate synthase
   1-deoxy-D-xylulose 5-phosphate + NAD+ + O-Phospho-4-hydroxy-L-threonine => CO2 + H+ + 2 H2O + NADH + Pyridoxine 5'-phosphate + Phosphate  (cytosol)
   Genes: WP_009195526.1 or (WP_009194494.1 and WP_009195526.1)

12. Pyridoxine 5'-phosphate oxidase, EC 1.4.3.5
   O2 + Pyridoxine 5'-phosphate => Hydrogen peroxide + Pyridoxal 5'-phosphate  (cytosol)
   Genes: WP_009193786.1

13. D-alanine transaminase
   D-Alanine + Pyridoxal 5'-phosphate => Pyridoxamine 5'-phosphate + Pyruvate  (cytosol)
   Genes: WP_009193897.1

14. Hypothetical enyme, EC 3.1.3.74
   H2O + Pyridoxamine 5'-phosphate => Phosphate + Pyridoxamine  (cytosol)
   Genes: WP_009193533.1

15. Pyridoxamine 5'-phosphate oxidase, EC 1.4.3.5
   H2O + O2 + Pyridoxamine 5'-phosphate => Hydrogen peroxide + Ammonium + Pyridoxal 5'-phosphate  (cytosol)
   Genes: WP_009193786.1

16. Alanine transaminase
   L-Alanine + Pyridoxal 5'-phosphate => Pyridoxamine 5'-phosphate + Pyruvate  (cytosol)
   Genes: WP_009193897.1

17. Pyridoxal 5-phosphate phosphatase, EC 3.1.3.74
   H2O + Pyridoxal 5'-phosphate => Phosphate + Pyridoxal  (cytosol)
   Genes: WP_009193533.1

18. Pyridoxal kinase, EC 2.7.1.35
   ATP + Pyridoxal => ADP + H+ + Pyridoxal 5'-phosphate  (cytosol)

19. Pyridoxine 5-phosphate phosphatase, EC 3.1.3.74
   H2O + Pyridoxine 5'-phosphate => Phosphate + Pyridoxine  (cytosol)
   Genes: WP_009193533.1

20. Glutamyl-tRNA synthetase, EC 6.1.1.24
   ATP + L-Glutamate + TRNA (Glu) => AMP + L-Glutamyl-tRNA(Glu) + Diphosphate  (cytosol)
   Genes: WP_009193637.1 or WP_009195773.1

21. Glutamyl-tRNA reductase, EC 1.2.1.70
   L-Glutamyl-tRNA(Glu) + H+ + NADPH => L-Glutamate 1-semialdehyde + NADP+ + TRNA (Glu)  (cytosol)
   Genes: WP_009193982.1

22. Glutamate-1-semialdehyde aminotransferase, EC 5.4.3.8
   L-Glutamate 1-semialdehyde <=> 5-Amino-4-oxopentanoate  (cytosol)
   Genes: WP_009195574.1

23. Porphobilinogen synthase, EC 4.2.1.24
   2 5-Amino-4-oxopentanoate => H+ + 2 H2O + Porphobilinogen  (cytosol)
   Genes: WP_009196472.1

24. Hydroxymethylbilane synthase, EC 4.3.1.8
   H2O + 4 Porphobilinogen => Hydroxymethylbilane + 4 Ammonium  (cytosol)
   Genes: WP_009194013.1

25. Uroporphyrinogen-III synthase, EC 4.2.1.75
   Hydroxymethylbilane => H2O + Uroporphyrinogen III  (cytosol)
   Genes: WP_009194430.1 or WP_009195315.1

26. Uroporphyrinogen methyltransferase, EC 2.1.1.107
   2 S-Adenosyl-L-methionine + Uroporphyrinogen III => 2 S-Adenosyl-L-homocysteine + Dihydrosirohydrochlorin + H+  (cytosol)
   Genes: WP_009195315.1

27. Sirohydrochlorin dehydrogenase (NAD), EC 1.3.1.76
   Dihydrosirohydrochlorin + NAD+ => H+ + NADH + Sirohydrochlorin  (cytosol)
   Genes: WP_009195315.1

28. Sirohydrochlorin ferrochelatase, EC 4.99.1.4
   Fe2+ + Sirohydrochlorin => 3 H+ + Siroheme  (cytosol)
   Genes: WP_009195315.1

29. Uroporphyrinogen decarboxylase (uroporphyrinogen III), EC 4.1.1.37
   4 H+ + Uroporphyrinogen III => 4 CO2 + Coproporphyrinogen III  (cytosol)

30. Coproporphyrinogen oxidase (O2 required), EC 1.3.3.3
   Coproporphyrinogen III + 2 H+ + O2 => 2 CO2 + 2 H2O + Protoporphyrinogen IX  (cytosol)
   Genes: WP_009195654.1 or WP_009196867.1

31. Protoporphyrinogen oxidase (aerobic), EC 1.3.3.4
   1.5 O2 + Protoporphyrinogen IX => 3 H2O + Protoporphyrin  (cytosol)
   Genes: WP_009194738.1 or WP_009195384.1 or WP_009197193.1

32. Ferrochelatase, EC 4.99.1.1
   Fe2+ + Protoporphyrin => 2 H+ + Protoheme  (cytosol)

33. Oxygen Independent coproporphyrinogen-III oxidase, EC 1.3.99.22
   2 S-Adenosyl-L-methionine + Coproporphyrinogen III => 2 CO2 + 2 5'-Deoxyadenosine + 2 L-Methionine + Protoporphyrinogen IX  (cytosol)
   Genes: WP_009193864.1

34. 5'-deoxyadenosine nuclosidase
   5'-Deoxyadenosine + H2O => 5'-deoxyribose + Adenine  (cytosol)

35. O-Phospho-4-hydroxy-L-threonine:2-oxoglutarate aminotransferase, EC 2.6.1.52
   L-Glutamate + 2-Oxo-3-hydroxy-4-phosphobutanoate <=> 2-Oxoglutarate + O-Phospho-4-hydroxy-L-threonine  (cytosol)
   Genes: WP_009196727.1

36. 2-oxoglutarate decarboxylase, EC 4.1.1.71
   2-Oxoglutarate + H+ + Thiamine diphosphate => CO2 + Succinate semialdehyde-thiamin diphosphate anion  (cytosol)

37. 2-succinyl-6-hydroxy-2,4-cyclohexadiene 1-carboxylate synthase
   Isochorismate + Succinate semialdehyde-thiamin diphosphate anion => 2-Succinyl-6-hydroxy-2,4-cyclohexadiene-1-carboxylate + Pyruvate + Thiamine diphosphate  (cytosol)
   Genes: WP_009195300.1

38. O-succinylbenzoate-CoA synthase, EC 4.2.1.113
   2-Succinyl-6-hydroxy-2,4-cyclohexadiene-1-carboxylate => H2O + O-Succinylbenzoate  (cytosol)

39. O-succinylbenzoate-CoA ligase, EC 6.2.1.26
   ATP + CoA + O-Succinylbenzoate => AMP + Diphosphate + O-Succinylbenzoyl-CoA  (cytosol)
   Genes: WP_009195297.1 or WP_009196162.1

40. Naphthoate synthase, EC 4.1.3.36
   O-Succinylbenzoyl-CoA => CoA + 1,4-Dihydroxy-2-naphthoate  (cytosol)
   Genes: WP_040396607.1

41. 1,4-dihydroxy-2-naphthoate octaprenyltransferase
   1,4-Dihydroxy-2-naphthoate + All-trans-Octaprenyl diphosphate => 2-Demethylmenaquinone 8 + CO2 + H+ + Diphosphate  (cytosol)
   Genes: WP_009193519.1

42. S-adenosylmethione:2-demethylmenaquinone methyltransferase
   2-Demethylmenaquinone 8 + S-Adenosyl-L-methionine => S-Adenosyl-L-homocysteine + H+ + Menaquinone 8  (cytosol)
   Genes: WP_009195136.1

43. L-aspartate oxidase
   L-Aspartate + Menaquinone 8 => H+ + Iminoaspartate + Menaquinol 8  (cytosol)
   Genes: WP_009195322.1

44. Quinolinate synthase, EC 2.5.1.72
   Dihydroxyacetone phosphate + Iminoaspartate => 2 H2O + Phosphate + Quinolinate  (cytosol)
   Genes: WP_009195323.1

45. Nicotinate-nucleotide diphosphorylase (carboxylating), EC 2.4.2.19
   2 H+ + 5-Phospho-alpha-D-ribose 1-diphosphate + Quinolinate => CO2 + Nicotinate D-ribonucleotide + Diphosphate  (cytosol)
   Genes: WP_009193567.1

46. 1,4-dihydroxy-2-naphthoate octaprenyltransferase, EC 2.5.1.74
   1,4-Dihydroxy-2-naphthoate + H+ + All-trans-Octaprenyl diphosphate => 2-Demethylmenaquinol 8 + CO2 + Diphosphate  (cytosol)
   Genes: WP_009193519.1

47. S-adenosylmethione:2-demthylmenaquinole methyltransferase (menaquinone 8), EC 2.1.1.163
   2-Demethylmenaquinol 8 + S-Adenosyl-L-methionine => S-Adenosyl-L-homocysteine + H+ + Menaquinol 8  (cytosol)
   Genes: WP_009194675.1 or WP_009195136.1 or WP_009197183.1

48. 4-Hydroxy-L-threonine synthase, EC 4.2.3.1
   H2O + O-Phospho-4-hydroxy-L-threonine => 4-Hydroxy-L-threonine + Phosphate  (cytosol)
   Genes: WP_009197540.1

49. 4-Hydroxy-L-threonine kinase, EC 2.7.1
   4-Hydroxy-L-threonine + ATP => ADP + H+ + O-Phospho-4-hydroxy-L-threonine  (cytosol)

50. Aspartate 1-decarboxylase, EC 4.1.1.15
   L-Aspartate + H+ => Beta-Alanine + CO2  (cytosol)
   Genes: WP_009194388.1 or WP_009195499.1 or WP_009197325.1

51. Pantothenate synthase, EC 6.3.2.1
   Beta-Alanine + ATP + (R)-Pantoate => AMP + H+ + (R)-Pantothenate + Diphosphate  (cytosol)
   Genes: WP_009194387.1

52. Pantothenate kinase, EC 2.7.1.33
   ATP + (R)-Pantothenate => D-4'-Phosphopantothenate + ADP + H+  (cytosol)
   Genes: WP_009197143.1 or WP_009197607.1

53. Phosphopantothenate-cysteine ligase, EC 6.3.2.5
   D-4'-Phosphopantothenate + CTP + L-Cysteine => N-((R)-4-Phosphopantothenoyl)-L-cysteine + CMP + H+ + Diphosphate  (cytosol)
   Genes: WP_009195033.1

54. Phosphopantothenoylcysteine decarboxylase, EC 4.1.1.36
   N-((R)-4-Phosphopantothenoyl)-L-cysteine + H+ => CO2 + Pantetheine 4'-phosphate  (cytosol)
   Genes: WP_009195033.1

55. Pantetheine-phosphate adenylyltransferase, EC 2.7.7.3
   ATP + H+ + Pantetheine 4'-phosphate => Dephospho-CoA + Diphosphate  (cytosol)
   Genes: WP_009195563.1

56. Dephospho-CoA kinase, EC 2.7.1.24
   ATP + Dephospho-CoA => ADP + CoA + H+  (cytosol)
   Genes: WP_009196016.1

57. L-aspartate oxidase
   L-Aspartate + Ubiquinone-8 => H+ + Iminoaspartate + Ubiquinol-8  (cytosol)
   Genes: WP_009195322.1

58. L-aspartate oxidase, EC 1.5.99
   L-Aspartate + Fumarate => H+ + Iminoaspartate + Succinate  (cytosol)
   Genes: WP_009195322.1

59. L-aspartate oxidase, EC 1.4.3.16
   L-Aspartate + O2 => H+ + Hydrogen peroxide + Iminoaspartate  (cytosol)
   Genes: WP_009195322.1

60. Biotin synthase (ala-L producing)
   L-Cysteine + Dethiobiotin => L-Alanine + Biotin + 2 H+  (cytosol)
   Genes: WP_009193496.1

61. Biotin synthase, EC 2.8.1.6
   Dethiobiotin + 2 Sulfur <=> Biotin + Hydrogen sulfide  (cytosol)

62. Biotin synthase, EC 2.8.1.6
   S-Adenosyl-L-methionine + Dethiobiotin + Sulfur => Biotin + 5'-Deoxyadenosine + H+ + L-Methionine  (cytosol)
   Genes: WP_009193496.1

63. 3,4-Dihydroxy-2-butanone-4-phosphate synthase, EC 4.1.99.12
   D-Ribulose 5-phosphate => 3,4-dihydroxy-2-butanone 4-phosphate + Formate + H+  (cytosol)
   Genes: WP_009197312.1

64. Riboflavin synthase, EC 2.5.1.78
   4-(1-D-Ribitylamino)-5-aminouracil + 3,4-dihydroxy-2-butanone 4-phosphate => 6,7-Dimethyl-8-(1-D-ribityl)lumazine + 2 H2O + Phosphate  (cytosol)
   Genes: WP_009195288.1 or WP_009196864.1

65. Riboflavin synthase, EC 2.5.1.9
   2 6,7-Dimethyl-8-(1-D-ribityl)lumazine => 4-(1-D-Ribitylamino)-5-aminouracil + Riboflavin  (cytosol)
   Genes: WP_009195288.1

66. Riboflavin kinase, EC 2.7.1.26
   ATP + Riboflavin => ADP + FMN + H+  (cytosol)
   Genes: WP_009195718.1

67. FMN adenylyltransferase, EC 2.7.7.2
   ATP + FMN + H+ => FAD + Diphosphate  (cytosol)
   Genes: WP_009195718.1

68. FMN reductase, EC 1.5.1.42
   FMN + H+ + NADH => Reduced FMN + NAD+  (cytosol)
   Genes: WP_009197117.1

69. 1-hydroxy-2-methyl-2-(E)-butenyl 4-diphosphate reductase (dmpp), EC 1.17.1.2
   H+ + 1-hydroxy-2-methyl-2-(E)-butenyl 4-diphosphate + NADH => Dimethylallyl diphosphate + H2O + NAD+  (cytosol)
   Genes: WP_009193650.1 or WP_009196487.1 or WP_009196554.1

70. Dimethylallyltranstransferase, EC 2.5.1.1
   Dimethylallyl diphosphate + Isopentenyl diphosphate => Geranyl diphosphate + Diphosphate  (cytosol)
   Genes: WP_040396377.1

71. Geranyltranstransferase, EC 2.5.1.10
   Geranyl diphosphate + Isopentenyl diphosphate => Farnesyl diphosphate + Diphosphate  (cytosol)
   Genes: WP_009196486.1 or WP_040396377.1

72. Octaprenyl pyrophosphate synthase, EC 2.5.1.90
   Farnesyl diphosphate + 5 Isopentenyl diphosphate => All-trans-Octaprenyl diphosphate + 5 Diphosphate  (cytosol)
   Genes: WP_040396377.1

73. Undecaprenyl diphosphate synthase, EC 2.5.1, 2.5.1.31, 2.5.1.
   Farnesyl diphosphate + 8 Isopentenyl diphosphate => 8 Diphosphate + Undecaprenyl diphosphate  (cytosol)
   Genes: WP_009194485.1

74. Erythrose 4-phosphate dehydrogenase, EC 1.2.1.72
   D-Erythrose 4-phosphate + H2O + NAD+ <=> 4-Phospho-D-erythronate + 2 H+ + NADH  (cytosol)
   Genes: WP_009195736.1

75. Erythronate 4-phosphate (4per) dehydrogenase, EC 1.1.1.290
   4-Phospho-D-erythronate + NAD+ <=> H+ + NADH + 2-Oxo-3-hydroxy-4-phosphobutanoate  (cytosol)

76. GDP diphosphokinase, EC 2.7.6.5
   ATP + GDP => AMP + H+ + Guanosine 3',5'-bis(diphosphate)  (cytosol)
   Genes: WP_009194869.1 or WP_009196410.1

77. Guanosine-3',5'-bis(diphosphate) 3'-diphosphatase, EC 3.1.7.2
   H2O + Guanosine 3',5'-bis(diphosphate) => GDP + Diphosphate  (cytosol)
   Genes: WP_009194032.1 or WP_009196410.1

78. Glutathione oxidoreductase, EC 1.8.1.7
   Oxidized glutathione + H+ + NADPH <=> 2 Reduced glutathione + NADP+  (cytosol)

79. Glutathione hydralase (periplasmic), EC 3.4.19, 3.4.19.13
   Reduced glutathione + H2O => Cys-Gly + L-Glutamate  (periplasm)
   Genes: WP_009194461.1

80. GTP cyclohydrolase I, EC 3.5.4.16
   GTP + H2O => 2-Amino-4-hydroxy-6-(erythro-1,2,3-trihydroxypropyl)dihydropteridine triphosphate + Formate + H+  (cytosol)
   Genes: WP_009194374.1

81. Dihydroneopterin triphosphate pyrophosphatase, EC 3.6.1.67
   2-Amino-4-hydroxy-6-(erythro-1,2,3-trihydroxypropyl)dihydropteridine triphosphate + H2O => Dihydroneopterin monophosphate + H+ + Diphosphate  (cytosol)
   Genes: WP_009193845.1 or WP_009194825.1 or WP_009195560.1 or WP_009196989.1 or WP_040396093.1

82. Dihydroneopterin monophosphate dephosphorylase, EC 3.6.1.-
   Dihydroneopterin monophosphate + H2O => Dihydroneopterin + Phosphate  (cytosol)
   Genes: WP_009193845.1 or WP_040396093.1

83. Dihydroneopterin aldolase reversible, EC 4.1.2.25
   Dihydroneopterin <=> 6-hydroxymethyl dihydropterin + Glycolaldehyde  (cytosol)
   Genes: WP_009196592.1

84. 6-hydroxymethyl-dihydropterin pyrophosphokinase, EC 2.7.6.3
   6-hydroxymethyl dihydropterin + ATP => 6-hydroxymethyl-dihydropterin pyrophosphate + AMP + H+  (cytosol)
   Genes: WP_009193494.1

85. GTP cyclohydrolase II (25drapp), EC 3.5.4.25
   GTP + 3 H2O => 2,5-Diamino-6-(ribosylamino)-4-(3H)-pyrimidinone 5'-phosphate + Formate + 2 H+ + Diphosphate  (cytosol)
   Genes: WP_009197312.1

86. Diaminohydroxyphosphoribosylaminopryrimidine deaminase (25drapp), EC 3.5.4.26
   2,5-Diamino-6-(ribosylamino)-4-(3H)-pyrimidinone 5'-phosphate + H+ + H2O => 5-Amino-6-(5'-phosphoribosylamino)uracil + Ammonium  (cytosol)
   Genes: WP_009197185.1

87. 5-amino-6-(5-phosphoribosylamino)uracil reductase, EC 1.1.1.193
   5-Amino-6-(5'-phosphoribosylamino)uracil + H+ + NADPH => 5-Amino-6-(5'-phosphoribitylamino)uracil + NADP+  (cytosol)
   Genes: WP_009197185.1 or (WP_009195288.1 and WP_009196864.1)

88. Pyrimidine phosphatase, EC 3.1.3.-
   5-Amino-6-(5'-phosphoribitylamino)uracil + H2O => 4-(1-D-Ribitylamino)-5-aminouracil + Phosphate  (cytosol)
   Genes: WP_009195288.1 and WP_009196864.1

89. GTP diphosphokinase, EC 2.7.6.5
   ATP + GTP => AMP + Guanosine 3'-diphosphate 5'-triphosphate + H+  (cytosol)
   Genes: WP_009194869.1

90. Guanosine 3'-diphosphate 5'-triphosphate 3'-diphosphatase, EC 3.1.7.2
   Guanosine 3'-diphosphate 5'-triphosphate + H2O => GTP + Diphosphate  (cytosol)
   Genes: WP_009194032.1 or WP_009196410.1

91. Guanosine-5'-triphosphate,3'-diphosphate diphosphatase, EC 3.6.1.40
   Guanosine 3'-diphosphate 5'-triphosphate + H2O => H+ + Phosphate + Guanosine 3',5'-bis(diphosphate)  (cytosol)
   Genes: WP_009194237.1

92. Isochorismate synthase, EC 5.4.4.2
   Chorismate <=> Isochorismate  (cytosol)
   Genes: WP_009195303.1

93. 1-hydroxy-2-methyl-2-(E)-butenyl 4-diphosphate reductase (ipdp), EC 1.17.1.2
   H+ + 1-hydroxy-2-methyl-2-(E)-butenyl 4-diphosphate + NADH => H2O + Isopentenyl diphosphate + NAD+  (cytosol)
   Genes: WP_009193650.1 or WP_009196487.1 or WP_009196554.1

94. Lipoyl(octanoyl) transferase
   H+ + Octanoyl-ACP (n-C8:0ACP) => Acyl carrier protein + Octanoate (protein bound)  (cytosol)
   Genes: WP_009194103.1

95. Lipoate synthase
   [4Fe-4S] iron-sulfur cluster + 2 S-Adenosyl-L-methionine + H+ + NAD+ + Octanoate (protein bound) => [2Fe-2S] iron-sulfur cluster + 2 5'-Deoxyadenosine + 2 Fe2+ + Lipoate (protein bound) + 2 L-Methionine + NADH  (cytosol)
   Genes: WP_009197246.1

96. Biotin synthase
   [2Fe-2S] iron-sulfur cluster + S-Adenosyl-L-methionine + Dethiobiotin => [2Fe-1S] desulfurated iron-sulfur cluster + Biotin + 5'-Deoxyadenosine + H+ + L-Methionine  (cytosol)
   Genes: WP_009193496.1

97. ISC [2Fe-2S] regeneration
   [2Fe-1S] desulfurated iron-sulfur cluster + IscS with bound sulfur + IscU scaffold protein => 4 H+ + IscS sulfur acceptor protein + IscU with bound [2Fe-2S] cluster  (cytosol)

98. ISC Cysteine desulfuration
   L-Cysteine + IscS sulfur acceptor protein => L-Alanine + IscS with bound sulfur  (cytosol)
   Genes: WP_009194035.1

99. ISC [2Fe-2S] Transfer
   4 H+ + IscU with bound [2Fe-2S] cluster => [2Fe-2S] iron-sulfur cluster + IscU scaffold protein  (cytosol)

100. SUF [2Fe-2S] regeneration
   [2Fe-1S] desulfurated iron-sulfur cluster + ATP + H2O + SufBCD scaffold complex + SufSE with bound sulfur => ADP + 5 H+ + Phosphate + SufBCD with bound [2Fe-2S] cluster + SufSE sulfur acceptor complex  (cytosol)
   Genes: WP_009194364.1 and WP_009194366.1 and WP_009194369.1 and WP_009195120.1 and WP_040396232.1

101. SUF [2Fe-2S] Synthesis II
   ATP + FADH2 + 2 Fe2+ + H2O + SufBCD with bound [2Fe-2S] cluster + 2 SufSE with bound sulfur => ADP + FAD + 7 H+ + Phosphate + SufBCD with two bound [2Fe-2S] clusters + 2 SufSE sulfur acceptor complex  (cytosol)

102. SUF [4Fe-4S] Reduction
   FADH2 + 2 H+ + SufBCD with two bound [2Fe-2S] clusters => FAD + SufBCD with bound [4Fe-4S] cluster  (cytosol)
   Genes: WP_009194364.1 and WP_009194366.1 and WP_040396232.1

103. SUF [4Fe-4S] Transfer
   4 H+ + SufBCD with bound [4Fe-4S] cluster => [4Fe-4S] iron-sulfur cluster + SufBCD scaffold complex  (cytosol)

104. Iron-sulfur cluster damage (peroxide, spontaneous)
   2 [4Fe-4S] iron-sulfur cluster + 2 H+ + Hydrogen peroxide => 2 [3Fe-4S] damaged iron-sulfur cluster + 2 Fe3+ + 2 H2O  (cytosol)
   Genes: none (spontaneous)

105. Iron-sulfur cluster repair
   [3Fe-4S] damaged iron-sulfur cluster + Fe2+ => [4Fe-4S] iron-sulfur cluster  (cytosol)
   Genes: WP_009195871.1

106. SUF Cysteine desulfuration
   L-Cysteine + SufSE sulfur acceptor complex => L-Alanine + SufSE with bound sulfur  (cytosol)
   Genes: WP_009194369.1 and WP_009195120.1

107. 3-methyl-2-oxobutanoate hydroxymethyltransferase, EC 2.1.2.11
   3-Methyl-2-oxobutanoate + H2O + 5,10-Methylenetetrahydrofolate => 2-Dehydropantoate + 5,6,7,8-Tetrahydrofolate  (cytosol)
   Genes: WP_009194546.1

108. 2-dehydropantoate 2-reductase, EC 1.1.1.169
   2-Dehydropantoate + H+ + NADPH => NADP+ + (R)-Pantoate  (cytosol)

109. NAD diphosphatase, EC 3.6.1.9
   H2O + NAD+ => AMP + 2 H+ + NMN  (cytosol)
   Genes: WP_009195477.1

110. Nicotinamide-nucleotide adenylyltransferase, EC 2.7.7.18
   ATP + H+ + NMN => NAD+ + Diphosphate  (cytosol)
   Genes: WP_009194218.1 or WP_009195608.1

111. NAD kinase, EC 2.7.1.23
   ATP + NAD+ => ADP + H+ + NADP+  (cytosol)
   Genes: WP_009194488.1

112. NAD synthase (nh3), EC 6.3.1.5
   ATP + Deamino-NAD+ + Ammonium => AMP + H+ + NAD+ + Diphosphate  (cytosol)
   Genes: WP_009195177.1

113. Nicotinamidase, EC 3.5.1.19
   H2O + Nicotinamide => Nicotinate + Ammonium  (cytosol)
   Genes: WP_009195103.1

114. Ribosylnicotinamide kinase, EC 2.7.1.22
   ATP + N Ribosylnicotinamide C11H15N2O5 => ADP + H+ + NMN  (cytosol)
   Genes: WP_009195608.1 or WP_009195993.1

115. Thiamine kinase, EC 2.7.1.89
   ATP + Thiamin => ADP + H+ + Thiamin monophosphate  (cytosol)

116. Thiamine-phosphate kinase, EC 2.7.4.16
   ATP + Thiamin monophosphate => ADP + Thiamine diphosphate  (cytosol)
   Genes: WP_009196712.1

Genes: WP_009197540.1, WP_009197133.1, WP_009197585.1, WP_009194491.1, WP_009195804.1, WP_009193897.1, WP_009194675.1, WP_009195136.1, WP_009197183.1, WP_009197185.1, WP_009195288.1, WP_009196864.1, WP_009194388.1, WP_009195499.1, WP_009197325.1, WP_009195322.1, WP_009193496.1, WP_009195100.1, WP_009195654.1, WP_009196867.1, WP_009193864.1, WP_009197312.1, WP_009193507.1, WP_009195375.1, WP_009193519.1, WP_009196592.1, WP_009193691.1, WP_040396377.1, WP_009193650.1, WP_009196487.1, WP_009196554.1, WP_009193845.1, WP_040396093.1, WP_009194825.1, WP_009195560.1, WP_009196989.1, WP_009196016.1, WP_040397284.1, WP_009195981.1, WP_009195736.1, WP_009195871.1, WP_009195718.1, WP_009197117.1, WP_009195574.1, WP_009194869.1, WP_009196410.1, WP_009194032.1, WP_009193982.1, WP_009193637.1, WP_009195773.1, WP_009196486.1, WP_009194461.1, WP_009194374.1, WP_009194237.1, WP_009194013.1, WP_009193494.1, WP_009193533.1, WP_009195303.1, WP_009194035.1, WP_009194103.1, WP_009197246.1, WP_009197252.1, WP_009196520.1, WP_009194546.1, WP_009195477.1, WP_009194488.1, WP_009195177.1, WP_009194218.1, WP_009195608.1, WP_009195103.1, WP_009193567.1, WP_040396607.1, WP_009196727.1, WP_009194387.1, WP_009193786.1, WP_009195526.1, WP_009194494.1, WP_009197143.1, WP_009197607.1, WP_009196472.1, WP_009195033.1, WP_009194738.1, WP_009195384.1, WP_009197193.1, WP_009195563.1, WP_009195323.1, WP_009195993.1, WP_009194364.1, WP_009194366.1, WP_009194369.1, WP_009195120.1, WP_040396232.1, WP_009195300.1, WP_009195315.1, WP_009195297.1, WP_009196162.1, WP_009196712.1, WP_009194485.1, WP_009194430.1